Carbohydrate metabolism > fermentation > acetic acid biosynthesis > aldehyde dehydrogenase (ALDH2B)
Petunia axillaris, MapMan bin assignment (PLAZA 5.0)

Identifier: 3.11.1.3
Parent bin: Carbohydrate metabolism > fermentation > acetic acid biosynthesis

Genes assigned to this bin (2):
- Peaxi162Scf00017g02715
- Peaxi162Scf00393g00118
